L-valine biosynthesis in Hippea maritima DSM 10411

Class: Amino-acid biosynthesis. Proteins placed by automatic annotation (unreviewed entries).

Sub-pathway: L-valine from pyruvate
Step 1 of 4: acetolactate synthase (EC 2.2.1.6). Genes: Hipma_0707 (F2LV93), Hipma_0708 (F2LV94)
  2 pyruvate + H(+) = (2S)-2-acetolactate + CO2 [RHEA:25249]
Step 2 of 4: ketol-acid reductoisomerase (NADP(+)) (EC 1.1.1.86); ketol-acid reductoisomerase [NAD(P)(+)] (EC 1.1.1.383). Genes: ilvC (Hipma_0709, F2LV95)
  (2R)-2,3-dihydroxy-3-methylbutanoate + NADP(+) = (2S)-2-acetolactate + NADPH + H(+) [RHEA:22068]
  (2R,3R)-2,3-dihydroxy-3-methylpentanoate + NADP(+) = (S)-2-ethyl-2-hydroxy-3-oxobutanoate + NADPH + H(+) [RHEA:13493]
Step 3 of 4: dihydroxy-acid dehydratase (EC 4.2.1.9). Genes: ilvD (Hipma_1168, F2LWM1)
  (2R,3R)-2,3-dihydroxy-3-methylpentanoate = (S)-3-methyl-2-oxopentanoate + H2O [RHEA:27694]
  (2R)-2,3-dihydroxy-3-methylbutanoate = 3-methyl-2-oxobutanoate + H2O [RHEA:24809]
Step 4 of 4: branched-chain-amino-acid transaminase (EC 2.6.1.42). Genes: Hipma_1577 (F2LU69)
  L-leucine + 2-oxoglutarate = 4-methyl-2-oxopentanoate + L-glutamate [RHEA:18321]
  L-valine + 2-oxoglutarate = 3-methyl-2-oxobutanoate + L-glutamate [RHEA:24813]
  L-isoleucine + 2-oxoglutarate = (S)-3-methyl-2-oxopentanoate + L-glutamate [RHEA:24801]
